# RNA degradation - Gemmata massiliana
KEGG pathway gms03018
Organism: Gemmata massiliana (Prokaryotes > Bacteria > Planctomycetota > Gemmata)
The steps and any description are KEGG's general ones. This genome's genes are matched to them by orthology.
Class: Genetic Information Processing > Folding, sorting and degradation

[Genes]
  SOIL9_23450: rne rng family : Hypothetical conserved protein OS=uncultured planctomycete GN=HGMM_F07G10C15 PE=4 SV=1: S1: RNase_E_G [K08300; EC 3.1.26.12]
  SOIL9_22170: enolase : Enolase OS=Brevibacillus panacihumi W25 GN=eno PE=3 SV=1: Enolase_N: Enolase_C [K01689; EC 4.2.1.11]
  SOIL9_56410: polynucleotide phosphorylase : Polyribonucleotide nucleotidyltransferase OS=uncultured planctomycete GN=pnp PE=3 SV=1: RNase_PH: RNase_PH_C: PNPase: RNase_PH: RNase_PH_C: KH_1: S1 [K00962; EC 2.7.7.8]
  SOIL9_23530: rna helicase : ATP-dependent RNA helicase RhlE OS=Gemmatimonas aurantiaca (strain T-27 / DSM 14586 / JCM 11422 / NBRC 100505) GN=rhlE PE=3 SV=1: DEAD: Helicase_C [K11927; EC 5.6.2.7]
  SOIL9_74050: ribonuclease r : Ribonuclease R OS=Singulisphaera acidiphila (strain ATCC BAA-1392 / DSM 18658 / VKM B-2454 / MOB10) GN=rnr PE=3 SV=1: OB_RNB: RNB: S1 [K12573; EC 3.1.13.1]
  SOIL9_30800: heavy metal transporter : DEAD/DEAH box helicase domain protein OS=Actinosynnema mirum (strain ATCC 29888 / DSM 43827 / NBRC 14064 / IMRU 3971) GN=Amir_2267 PE=3 SV=1: DEAD: Helicase_C: DbpA [K05592; EC 5.6.2.7]
  SOIL9_34260: dead deah box helicase : DEAD/DEAH box helicase domain protein OS=Pirellula staleyi (strain ATCC 27377 / DSM 6068 / ICPB 4128) GN=Psta_1620 PE=3 SV=1: DEAD: Helicase_C [K05592; EC 5.6.2.7]
  SOIL9_51150: atp-dependent dna helicase : ATP-dependent DNA helicase RecQ OS=Rhodopirellula baltica SH28 GN=RBSH_06099 PE=4 SV=1: DEAD: Helicase_C: RQC: HRDC: HTH_40 [K03654; EC 5.6.2.4]
  SOIL9_81000: atp-dependent dna helicase : ATP-dependent DNA helicase, RecQ family OS=Singulisphaera acidiphila (strain ATCC BAA-1392 / DSM 18658 / VKM B-2454 / MOB10) GN=Sinac_1452 PE=4 SV=1: DEAD: Helicase_C [K03654; EC 5.6.2.4]
  SOIL9_21530: transcription termination factor rho : Transcription termination factor Rho OS=Singulisphaera acidiphila (strain ATCC BAA-1392 / DSM 18658 / VKM B-2454 / MOB10) GN=rho PE=3 SV=1: Rho_N: Rho_RNA_bind: ATP-synt_ab [K03628]
  SOIL9_47090: transcription termination factor rho : Transcription termination factor Rho OS=Singulisphaera acidiphila (strain ATCC BAA-1392 / DSM 18658 / VKM B-2454 / MOB10) GN=rho PE=3 SV=1: Rho_RNA_bind: ATP-synt_ab [K03628]
  SOIL9_72430: transcription termination factor rho : Transcription termination factor Rho OS=Singulisphaera acidiphila (strain ATCC BAA-1392 / DSM 18658 / VKM B-2454 / MOB10) GN=rho PE=3 SV=1: Rho_RNA_bind: ATP-synt_ab [K03628]
  SOIL9_17400: ribonuclease : Ribonuclease Y OS=Planctomyces limnophilus (strain ATCC 43296 / DSM 3776 / IFAM 1008 / 290) GN=rny PE=3 SV=1: DUF3552: KH_1: HD [K18682; EC 3.1.-.-]
  SOIL9_25310: molecular chaperone : Chaperone protein HscA OS=Terriglobus roseus (strain DSM 18391 / NRRL B-41598 / KBS 63) GN=Terro_4169 PE=3 SV=1: HSP70: Fe-S_assembly [K04043]
  SOIL9_54850: Heat shock protein 70 OS=Planctomyces limnophilus (strain ATCC 43296 / DSM 3776 / IFAM 1008 / 290) GN=Plim_3585 PE=3 SV=1: HSP70: HSP70 [K04043]
  SOIL9_59680: chaperone protein : Chaperone protein DnaK OS=Isosphaera pallida (strain ATCC 43644 / DSM 9630 / IS1B) GN=dnaK PE=2 SV=1: HSP70 [K04043]
  SOIL9_50210: chaperonin : 60 kDa chaperonin OS=Isosphaera pallida (strain ATCC 43644 / DSM 9630 / IS1B) GN=groL PE=3 SV=1: Cpn60_TCP1 [K04077; EC 5.6.1.7]
  SOIL9_50230: chaperonin : 60 kDa chaperonin OS=Singulisphaera acidiphila (strain ATCC BAA-1392 / DSM 18658 / VKM B-2454 / MOB10) GN=groL PE=3 SV=1: Cpn60_TCP1 [K04077; EC 5.6.1.7]
  SOIL9_50690: chaperonin : 60 kDa chaperonin OS=Isosphaera pallida (strain ATCC 43644 / DSM 9630 / IS1B) GN=groL PE=3 SV=1: Cpn60_TCP1 [K04077; EC 5.6.1.7]
  SOIL9_58730: polyphosphate kinase : Polyphosphate kinase OS=Methylacidiphilum fumariolicum SolV GN=ppk PE=3 SV=1: PP_kinase_N: PP_kinase: PP_kinase_C [K00937; EC 2.7.4.1]
  SOIL9_25210: metal dependent phosphohydrolase : tRNA nucleotidyltransferase/poly(A) polymerase OS=Singulisphaera acidiphila (strain ATCC BAA-1392 / DSM 18658 / VKM B-2454 / MOB10) GN=Sinac_5938 PE=3 SV=1: PolyA_pol: PolyA_pol_RNAbd: tRNA_NucTran2_2 [K00974; EC 2.7.7.72, 3.1.3.-, 3.1.4.-]
